Organism: Rhizopogon vinicolor AM-OR11-026. Proteins placed by automatic annotation (unreviewed entries).

Member: diacylglycerol O-acyltransferase (EC 2.3.1.20). Genes: K503DRAFT_776864 (A0A1B7MI00)
  an acyl-CoA + a 1,2-diacyl-sn-glycerol = a triacyl-sn-glycerol + CoA [RHEA:10868]

Pathway: triacylglycerol biosynthesis (glycerolipid metabolism) in Rhizopogon vinicolor AM-OR11-026.
